EIF5A hypusination in Cladophialophora yegresii CBS 114405

Class: Protein modification. Proteins placed by automatic annotation (unreviewed entries).

Member: deoxyhypusine monooxygenase (EC 1.14.99.29). Genes: LIA1 (A1O7_08655, W9VRR2)
  [eIF5A protein]-deoxyhypusine + AH2 + O2 = [eIF5A protein]-hypusine + A + H2O [RHEA:14101]
